EMBL GEMs Bacillus vireti DSM 15602: Murein Recycling
Organism: Bacillus vireti DSM 15602
20 reactions and 9 genes.
The model file names no subsystems; reactions are grouped by the subsystem or pathway that their identifiers have in BiGG, VMH, KEGG or MetaCyc, so a group may be only a fragment of its pathway.

- D-Alanyl-D-alanine + H2O => 2 D-Alanine in the periplasm. D alanine D alanine dipeptidase (EC 3.4.13.22), no gene assigned.
- L-alanine-L-glutamate + H2O => L-Alanine + L-Glutamate in the cytosol. L-alanyl-gamma-L-glutamate peptidase (EC 3.4.13.18), encoded by WP_047771695.1.
- H2O + Two disacharide linked murein units, tetrapeptide corsslinked tetrapeptide (A2pm->D-ala) (middle of chain) => Two linked disacharide tetrapeptide murein units (uncrosslinked, middle of chain) in the periplasm. Murein D,D-endopeptidase (murein4px4p) (periplasm), encoded by WP_082195803.1.
- Two linked disacharide tetrapeptide murein units (uncrosslinked, middle of chain) => 2 N-Acetyl-D-glucosamine(anhydrous)N-Acetylmuramyl-tetrapeptide in the periplasm. Murein lytic transglycosylase (murein4p4p) (periplasm), no gene assigned.
- N-Acetyl-D-glucosamine(anhydrous)N-Acetylmuramyl-tetrapeptide + H2O => L-alanine-D-glutamate-meso-2,6-diaminoheptanedioate-D-alanine + N-Acetyl-D-glucosamine(anhydrous)N-Acetylmuramic acid in the periplasm. N-Acetyl-D-glucosamine(anhydrous)N-Acetylmuramyl-tetrapeptide amidase (periplasm), encoded by WP_024028242.1.
- N-Acetyl-D-glucosamine(anhydrous)N-Acetylmuramic acid [periplasm] + H+ [periplasm] => N-Acetyl-D-glucosamine(anhydrous)N-Acetylmuramic acid [cytosol] + H+ [cytosol]. GlcNAc-anhMurNAc transport in via proton symport (periplasm), no gene assigned.
- N-Acetyl-D-glucosamine(anhydrous)N-Acetylmuramic acid + H2O => N-Acetyl-D-glucosamine + 1,6-anhydrous-N-Acetylmuramate in the cytosol. N-Acetyl-D-glucosamine(anhydrous)N-Acetylmuramyl beta -1,4-N-acetylglucosaminidase, encoded by WP_024028387.1.
- N-Acetyl-D-glucosamine + ATP => N-Acetyl-D-glucosamine 6-phosphate + ADP + H+ in the cytosol. N-acetylglucosamine kinase (EC 2.7.1.59), no gene assigned.
- 1,6-anhydrous-N-Acetylmuramate + ATP + H2O => N-acetylmuramate 6-phosphate + ADP + H+ in the cytosol. 1,6-anhydrous-N-Acetylmuramate kinase, no gene assigned.
- N-Acetyl-D-glucosamine(anhydrous)N-Acetylmuramyl-tetrapeptide [periplasm] + H+ [periplasm] => N-Acetyl-D-glucosamine(anhydrous)N-Acetylmuramyl-tetrapeptide [cytosol] + H+ [cytosol]. GlcNAc-anhMurNAc tetrapeptide transport in via proton symport (periplasm), no gene assigned.
- N-Acetyl-D-glucosamine(anhydrous)N-Acetylmuramyl-tetrapeptide + H2O => D-Alanine + N-Acetyl-D-glucosamine(anhydrous)N-Acetylmuramyl-tripeptide in the cytosol. N-Acetyl-D-glucosamine(anhydrous)N-Acetylmuramyl-tetrapeptide L,D-carboxypeptidase, encoded by WP_024030042.1.
- N-Acetyl-D-glucosamine(anhydrous)N-Acetylmuramyl-tripeptide + H2O => N-Acetyl-D-glucosamine + 1,6-anhydrous-N-Acetylmuramyl-tripeptide in the cytosol. N-Acetyl-D-glucosamine(anhydrous)N-Acetylmuramyl-tripeptide beta -1,4-N-acetylglucosaminidase, encoded by WP_024028387.1.
- 1,6-anhydrous-N-Acetylmuramyl-tripeptide + H2O => L-alanine-D-glutamate-meso-2,6-diaminoheptanedioate + 1,6-anhydrous-N-Acetylmuramate in the cytosol. Anhydrous-N-Acetylmuramyl-tripeptide amidase, no gene assigned.
- L-alanine-D-glutamate-meso-2,6-diaminoheptanedioate + ATP + UDP-N-acetylmuramate => ADP + H+ + Phosphate + UDP-N-acetylmuramoyl-L-alanyl-D-gamma-glutamyl-meso-2,6-diaminopimelate in the cytosol. UDP-N-acetylmuramate:L-alanyl-gamma-D-glutamyl-meso-diaminopimelate ligase, no gene assigned.
- N-Acetyl-D-glucosamine(anhydrous)N-Acetylmuramyl-tetrapeptide + H2O => N-Acetyl-D-glucosamine + 1,6-anhydrous-N-Acetylmuramyl-tetrapeptide in the cytosol. N-Acetyl-D-glucosamine(anhydrous)N-Acetylmuramyl-tetrapeptide beta -1,4-N-acetylglucosaminidase, encoded by WP_024028387.1.
- 1,6-anhydrous-N-Acetylmuramyl-tetrapeptide + H2O => D-Alanine + 1,6-anhydrous-N-Acetylmuramyl-tripeptide in the cytosol. Anhydrous-N-Acetylmuramyl-tetrapeptide L,D-carboxypeptidase, encoded by WP_024030042.1.
- H2O + Two disacharide linked murein units, pentapeptide crosslinked tetrapeptide (A2pm->D-ala) (middle of chain) => Two linked disacharide pentapeptide and tetrapeptide murein units (uncrosslinked, middle of chain) in the periplasm. Murein D,D-endopeptidase (murein5px4p) (periplasm), encoded by WP_082195803.1.
- H2O + Two disacharide linked murein units, pentapeptide corsslinked tripeptide (A2pm->A2pm) (middle of chain) => Two linked disacharide pentapeptide and tripeptide murein units (uncrosslinked, middle of chain) in the periplasm. Murein L,D-endopeptidase (murein5px3p) (periplasm), encoded by WP_024026796.1 or WP_024028612.1 or WP_024030289.1 or WP_034723546.1.
- Two linked disacharide tetrapeptide and tripeptide murein units (uncrosslinked, middle of chain) => N-Acetyl-D-glucosamine(anhydrous)N-Acetylmuramyl-tripeptide + N-Acetyl-D-glucosamine(anhydrous)N-Acetylmuramyl-tetrapeptide in the periplasm. Murein lytic transglycosylase (murein4p3p) (periplasm), no gene assigned.
- N-Acetyl-D-glucosamine(anhydrous)N-Acetylmuramyl-tripeptide + H2O => L-alanine-D-glutamate-meso-2,6-diaminoheptanedioate + N-Acetyl-D-glucosamine(anhydrous)N-Acetylmuramic acid in the periplasm. N-Acetyl-D-glucosamine(anhydrous)N-Acetylmuramyl-tripeptide amidase (periplasm), encoded by WP_024028242.1.

Genes: WP_024028242.1, WP_024028387.1, WP_024030042.1, WP_047771695.1, WP_082195803.1, WP_024026796.1, WP_024028612.1, WP_024030289.1, WP_034723546.1